Pyridoxine 5'-phosphate biosynthesis in Cylindrospermum stagnale PCC 7417

Class: Cofactor biosynthesis. Proteins placed by automatic annotation (unreviewed entries).

Sub-pathway: pyridoxine 5'-phosphate from D-erythrose 4-phosphate
Step 4 of 5: 4-hydroxythreonine-4-phosphate dehydrogenase (EC 1.1.1.262). Genes: pdxA (Cylst_1958, K9WWL5)
  4-(phosphooxy)-L-threonine + NAD(+) = 3-amino-2-oxopropyl phosphate + CO2 + NADH [RHEA:32275]
Step 5 of 5: pyridoxine 5'-phosphate synthase (EC 2.6.99.2). Genes: pdxJ (Cylst_1595, K9WVM9)
  3-amino-2-oxopropyl phosphate + 1-deoxy-D-xylulose 5-phosphate = pyridoxine 5'-phosphate + phosphate + 2 H2O + H(+) [RHEA:15265]
